# Vesicle trafficking > post-Golgi trafficking > target membrane fusion > membrane fusion complexes > Qa-type SNARE components > SYP4-group component

Organism: Prasinoderma coloniale
Source: MapMan bin assignment (PLAZA 5.0)

Genes assigned to this bin (1):
- PRCOL_00002987

Identifier: 22.3.5.1.1.4
Parent bin: Vesicle trafficking > post-Golgi trafficking > target membrane fusion > membrane fusion complexes > Qa-type SNARE components
